Reactions with no subsystem in Exiguobacterium sibiricum 255 15
Subsystem of EMBL GEMs Exiguobacterium sibiricum 255 15, a genome-scale metabolic model of Exiguobacterium sibiricum 255 15. It holds 14 reactions and 11 genes.

- L-Homocysteine + L-Serine => H2O + L Cystathionine in the cytosol. Cystathionine b synthase, encoded by WP_012371210.1.
- H2O + L Cystathionine => 2-Oxobutanoate + L-Cysteine + Ammonium in the cytosol. Cystathionine g lyase, encoded by WP_012371209.1.
- 2 Reduced glutathione + S-Sulfo-L-cysteine <=> L-Cysteine + Oxidized glutathione + H+ + Sulfite in the cytosol. SCYSSL, no gene assigned.
- 0.000215957 10-Formyltetrahydrofolate + 0.497466 L-Alanine + 0.000215957 S-Adenosyl-L-methionine + 0.286451 L-Arginine + 0.233442 L-Asparagine + 0.233442 L-Aspartate + 52.4155 ATP + 0.00504062 Calcium + 0.00504062 Chloride + 0.000557809 CoA + 9.68419e-05 Co2+ + 0.129292 CTP + 0.000686609 Cu2+ + 0.0886878 L-Cysteine + 0.0253397 DATP + 0.0261638 DCTP + 0.0261638 DGTP + 0.0253397 DTTP + 0.000215957 FAD + 0.00650293 Fe2+ + 0.00756142 Fe3+ + 0.254849 L-Glutamine + 0.254849 L-Glutamate + 0.59329 Glycine + 0.208303 GTP + 47.0666 H2O + 0.0917461 L-Histidine + 0.281354 L-Isoleucine + 0.189029 Potassium + 0.436303 L-Leucine + 0.332324 L-Lysine + 0.148832 L-Methionine + 0.00840103 Magnesium + 0.000215957 5,10-Methylenetetrahydrofolate + 0.000669178 Mn2+ + 9.68419e-05 Menaquinol 8 + 0.00177318 NAD+ + 0.000432883 NADP+ + 0.179414 L-Phenylalanine + 0.214074 L-Proline + 0.000215957 Pyridoxal 5'-phosphate + 0.000215957 Riboflavin + 0.208977 L-Serine + 0.004201 Sulfate + 0.000215957 5,6,7,8-Tetrahydrofolate + 0.000215957 Thiamine diphosphate + 0.245675 L-Threonine + 0.0550478 L-Tryptophan + 0.133541 L-Tyrosine + 0.0968419 Undecaprenyl-diphospho-N-acetylmuramoyl-(N-acetylglucosamine)-L-ala-D-glu-meso-2,6-diaminopimeloyl-D-ala-D-ala + 0.139553 UTP + 0.409798 L-Valine + 0.000330231 Zinc => 52.2462 ADP + 52.2462 H+ + 52.242 Phosphate + 0.749462 Diphosphate in the cytosol. Biomass reaction, no gene assigned.
- (S)-3-Hydroxydodecanoyl-CoA <=> H2O + Trans Dodec 2 enoyl CoA in the cytosol. 3 hydroxyacyl CoA dehydratase  3 hydroxydodecanoyl CoA, encoded by WP_012369306.1.
- Reduced FMN + NADP+ => FMN + H+ + NADPH in the cytosol. NAD(P)H-flavin oxidoreductase (EC 1.5.1.39), no gene assigned.
- Oxidized glutathione + 2 H2O <=> 2 Reduced glutathione + Hydrogen peroxide in the extracellular space. Glutathione peroxidase, encoded by WP_012370165.1.
- Acetoacetyl-CoA + H+ + NADH <=> NAD+ + S 3 Hydroxybutyryl CoA in the cytosol. 3 hydroxyacyl CoA dehydrogenase  acetoacetyl CoA, encoded by WP_012371220.1 or WP_041261798.1.
- S 3 Hydroxybutyryl CoA <=> Crotonoyl-CoA + H2O in the cytosol. 3 hydroxyacyl CoA dehydratase  3 hydroxybutanoyl CoA, encoded by WP_012369306.1.
- 5-Formamido-1-(5-phospho-D-ribosyl)imidazole-4-carboxamide => H2O + IMP in the cytosol. IMP cyclohydrolase (EC 3.5.4.10), encoded by WP_012369363.1.
- Nicotinate D-ribonucleotide + Diphosphate <=> H+ + Nicotinate + 5-Phospho-alpha-D-ribose 1-diphosphate in the cytosol. Nicotinate phosphoribosyltransferase, encoded by WP_012371678.1.
- 3-Phospho-D-glyceroyl phosphate + ADP <=> 3-Phospho-D-glycerate + ATP in the cytosol. Phosphoglycerate kinase, encoded by WP_012371262.1.
- 3-Phospho-D-glycerate <=> D-Glycerate 2-phosphate in the cytosol. Phosphoglycerate mutase (EC 5.4.2.12), encoded by WP_012371260.1 or WP_012371681.1.
- CoA + Pyruvate + Ferredoxin (oxidized form 4:2) <=> Acetyl-CoA + CO2 + H+ + Ferredoxin (reduced form 4:2) in the cytosol. Pyruvate synthase, no gene assigned.

Genes: WP_012371209.1, WP_012371210.1, WP_012369306.1, WP_012370165.1, WP_012371220.1, WP_041261798.1, WP_012369363.1, WP_012371678.1, WP_012371262.1, WP_012371260.1, WP_012371681.1